Organism: Brassica rapa
Source: MapMan bin assignment (PLAZA 5.0)

Genes assigned to this bin (2):
- BraA09t39994Z
- BraA03t13976Z

MapMan bin: Chromatin organisation > post-translational histone modification > histone deacetylation > HD1 histone deacetylase family > class-I histone deacetylase activities > HDA9-PWR deacetylation complex > component PWR
Identifier: 12.3.2.1.1.1.2
Parent bin: Chromatin organisation > post-translational histone modification > histone deacetylation > HD1 histone deacetylase family > class-I histone deacetylase activities > HDA9-PWR deacetylation complex
